# Exopolysaccharide biosynthesis - Afipia carboxidovorans OM4
KEGG pathway oco00543
Organism: Afipia carboxidovorans OM4 (Prokaryotes > Bacteria > Alphaproteobacteria > Afipia)
The steps and any description are KEGG's general ones. This genome's genes are matched to them by orthology.
Class: Metabolism > Glycan biosynthesis and metabolism

Genes:
pss (OCA4_c19080): exopolysaccharide production protein Pss [K20997]
cysE (OCA4_c24720): serine acetyltransferase CysE [K00640; EC 2.3.1.30]
OCA4_c24930: acyltransferase 3 [K16568]
